MapMan bin: Phytohormone action > signalling peptides > NCRP (non-cysteine-rich-peptide) category > CIF-peptide activity > CIF/TWS1-peptide receptor (GSO)
Species: Amborella trichopoda
Database: MapMan bin assignment (PLAZA 5.0)
Identifier: 11.10.1.4.3
Parent bin: Phytohormone action > signalling peptides > NCRP (non-cysteine-rich-peptide) category > CIF-peptide activity

Genes assigned to this bin (2):
- ATR0763G165
- ATR1152G048
